L-methionine biosynthesis via de novo pathway in Terribacillus halophilus

Class: Amino-acid biosynthesis. Proteins placed by automatic annotation (unreviewed entries).

Sub-pathway: L-homoserine from L-aspartate
Step 1 of 3: aspartate kinase (EC 2.7.2.4). Genes: SAMN05421663_103139 (A0A1G6N2U6), SAMN05421663_1114 (A0A1G6UUV3)
  L-aspartate + ATP = 4-phospho-L-aspartate + ADP [RHEA:23776]
Step 2 of 3: aspartate-semialdehyde dehydrogenase (EC 1.2.1.11). Genes: asd (SAMN05421663_103140, A0A1G6N1B8)
  L-aspartate 4-semialdehyde + phosphate + NADP(+) = 4-phospho-L-aspartate + NADPH + H(+) [RHEA:24284]
Step 3 of 3: homoserine dehydrogenase (EC 1.1.1.3). Genes: SAMN05421663_101619 (A0A1G6JKI0), SAMN05421663_108102 (A0A1G6TA98)
  L-homoserine + NADP(+) = L-aspartate 4-semialdehyde + NADPH + H(+) [RHEA:15761]

Sub-pathway: O-acetyl-L-homoserine from L-homoserine
Step 1 of 1: homoserine O-acetyltransferase (EC 2.3.1.31). Genes: metXA (SAMN05421663_101513, A0A1G6J927)
  L-homoserine + acetyl-CoA = O-acetyl-L-homoserine + CoA [RHEA:13701]
